# Multi-process regulation > circadian clock system > evening element regulation > clock factor (REVEILLE)

Organism: Utricularia gibba
Source: MapMan bin assignment (PLAZA 5.0)

Genes assigned to this bin (3):
- unitig_0.g693
- unitig_0.g1765
- unitig_747.g21860

Identifier: 27.1.6.2
Parent bin: Multi-process regulation > circadian clock system > evening element regulation
